XMP biosynthesis via de novo pathway in Streptococcus pasteurianus ATCC 43144

Class: Purine metabolism. Proteins placed by automatic annotation (unreviewed entries).

Sub-pathway: XMP from IMP
Step 1 of 1: IMP dehydrogenase (EC 1.1.1.205). Genes: guaB (SGPB_2019, F5X3Z8)
  IMP + NAD(+) + H2O = XMP + NADH + H(+) [RHEA:11708]
